NAD(+) biosynthesis in Microbispora rosea

Class: Cofactor biosynthesis. Proteins placed by automatic annotation (unreviewed entries).

Sub-pathway: iminoaspartate from L-aspartate (oxidase route)
Step 1 of 1: L-aspartate oxidase (EC 1.4.3.16); nicotinate-nucleotide diphosphorylase (carboxylating) (EC 2.4.2.19). Genes: SAMN05421833_12213 (A0A1N7FGS3)
  L-aspartate + O2 = iminosuccinate + H2O2 [RHEA:25876]
  nicotinate beta-D-ribonucleotide + CO2 + diphosphate = quinolinate + 5-phospho-alpha-D-ribose 1-diphosphate + 2 H(+) [RHEA:12733]

Sub-pathway: nicotinate D-ribonucleotide from nicotinate
Step 1 of 1: nicotinate phosphoribosyltransferase (EC 6.3.4.21). Genes: SAMN05421833_108120 (A0A1N7ACH3), SAMN05421833_13867 (A0A1N7H7W3)
  5-phospho-alpha-D-ribose 1-diphosphate + nicotinate + ATP + H2O = nicotinate beta-D-ribonucleotide + ADP + phosphate + diphosphate [RHEA:36163]

Sub-pathway: deamido-NAD(+) from nicotinate D-ribonucleotide
Step 1 of 1: nicotinate-nucleotide adenylyltransferase (EC 2.7.7.18). Genes: nadD (SAMN05421833_10626, A0A1N6Y7Z9)
  nicotinate beta-D-ribonucleotide + ATP + H(+) = deamido-NAD(+) + diphosphate [RHEA:22860]

Sub-pathway: NAD(+) from deamido-NAD(+) (L-Gln route)
Step 1 of 1: NAD(+) synthase (glutamine-hydrolyzing) (EC 6.3.5.1). Genes: nadE (SAMN05421833_101136, A0A1N6QW70)
  deamido-NAD(+) + L-glutamine + ATP + H2O = L-glutamate + AMP + diphosphate + NAD(+) + H(+) [RHEA:24384]

Sub-pathway: quinolinate from L-kynurenine
Step 2 of 3: kynureninase (EC 3.7.1.3). Genes: kynU (SAMN05421833_14411, A0A1N7HD03)
  3-hydroxy-L-kynurenine + H2O = 3-hydroxyanthranilate + L-alanine + H(+) [RHEA:25143]
  L-kynurenine + H2O = anthranilate + L-alanine + H(+) [RHEA:16813]

Sub-pathway: quinolinate from iminoaspartate
Step 1 of 1: quinolinate synthase (EC 2.5.1.72). Genes: nadA (SAMN05421833_101201, A0A1N6R1F9)
  iminosuccinate + dihydroxyacetone phosphate = quinolinate + phosphate + 2 H2O + H(+) [RHEA:25888]
